NAD(+) biosynthesis in Natranaerovirga pectinivora

Class: Cofactor biosynthesis. Proteins placed by automatic annotation (unreviewed entries).

Sub-pathway: iminoaspartate from L-aspartate (oxidase route)
Step 1 of 1: L-aspartate oxidase (EC 1.4.3.16). Genes: EDC18_10889 (A0A4V2V040)
  L-aspartate + O2 = iminosuccinate + H2O2 [RHEA:25876]

Sub-pathway: nicotinate D-ribonucleotide from nicotinate
Step 1 of 1: nicotinate phosphoribosyltransferase (EC 6.3.4.21). Genes: EDC18_10763 (A0A4R3MJS7)
  5-phospho-alpha-D-ribose 1-diphosphate + nicotinate + ATP + H2O = nicotinate beta-D-ribonucleotide + ADP + phosphate + diphosphate [RHEA:36163]

Sub-pathway: quinolinate from iminoaspartate
Step 1 of 1: quinolinate synthase (EC 2.5.1.72). Genes: nadA (EDC18_10890, A0A4R3MMU1)
  iminosuccinate + dihydroxyacetone phosphate = quinolinate + phosphate + 2 H2O + H(+) [RHEA:25888]

Sub-pathway: nicotinate D-ribonucleotide from quinolinate
Step 1 of 1: nicotinate-nucleotide diphosphorylase (carboxylating) (EC 2.4.2.19). Genes: EDC18_10888 (A0A4R3MLV3)
  nicotinate beta-D-ribonucleotide + CO2 + diphosphate = quinolinate + 5-phospho-alpha-D-ribose 1-diphosphate + 2 H(+) [RHEA:12733]

Sub-pathway: deamido-NAD(+) from nicotinate D-ribonucleotide
Step 1 of 1: nicotinate-nucleotide adenylyltransferase (EC 2.7.7.18). Genes: nadD (EDC18_10450, A0A4R3MPJ8)
  nicotinate beta-D-ribonucleotide + ATP + H(+) = deamido-NAD(+) + diphosphate [RHEA:22860]

Sub-pathway: NAD(+) from deamido-NAD(+) (L-Gln route)
Step 1 of 1: NAD(+) synthase (glutamine-hydrolyzing) (EC 6.3.5.1). Genes: nadE (EDC18_102376, A0A4V2V0J0)
  deamido-NAD(+) + L-glutamine + ATP + H2O = L-glutamate + AMP + diphosphate + NAD(+) + H(+) [RHEA:24384]
